One subsystem of AGORA2 Shigella flexneri 5a str M90T, a genome-scale metabolic model of Shigella flexneri 5a str M90T, version 2.01: 10 reactions and 7 genes.

reaction | equation | compartment | EC | gene rule | PMID
DUTP Diphosphatase | dUTP + H2O -> dUMP + H+ + Diphosphate | cytosol | 3.6.1.-, 3.6.1.23, 3.6.1.9 | Shigella_flexneri_5a_str_M90T__.RAST.CDS.4146 | -
5-Nucleotidase (dUMP) | dUMP + H2O -> Deoxyuridine + phosphate | cytosol | 3.1.3.5, 3.1.3.89 | (Shigella_flexneri_5a_str_M90T__.RAST.CDS.5175 or Shigella_flexneri_5a_str_M90T__.RAST.CDS.3051) or Shigella_flexneri_5a_str_M90T__.RAST.CDS.425 | -
5-Nucleotidase (UMP) | H2O + UMP -> phosphate + Uridine | cytosol | 3.1.3.5 | Shigella_flexneri_5a_str_M90T__.RAST.CDS.5175 or Shigella_flexneri_5a_str_M90T__.RAST.CDS.3051 | -
Pyrimidine-Nucleoside Phosphorylase (Uracil) | phosphate + Uridine <-> alpha-D-Ribose 1-phosphate + uracil | cytosol | 2.4.2.2, 2.4.2.3 | Shigella_flexneri_5a_str_M90T__.RAST.CDS.4375 | -
5-Nucleotidase (dCMP) | dCMP + H2O -> Deoxycytidine + phosphate | cytosol | 3.1.3.5, 3.1.3.89 | Shigella_flexneri_5a_str_M90T__.RAST.CDS.5175 or Shigella_flexneri_5a_str_M90T__.RAST.CDS.3051 | -
Deoxycytidine Deaminase | Deoxycytidine + H2O + H+ -> Deoxyuridine + Ammonium | cytosol | 3.5.4.5 | Shigella_flexneri_5a_str_M90T__.RAST.CDS.1011 | -
5-Nucleotidase (CMP) | CMP + H2O -> Cytidine + phosphate | cytosol | 3.1.3.5, 3.1.3.91 | Shigella_flexneri_5a_str_M90T__.RAST.CDS.3051 or Shigella_flexneri_5a_str_M90T__.RAST.CDS.5175 | -
Cytidine Deaminase | Cytidine + H2O + H+ -> Ammonium + Uridine | cytosol | 3.5.4.5 | Shigella_flexneri_5a_str_M90T__.RAST.CDS.1011 | -
5-Nucleotidase (dTMP) | dTMP + H2O -> phosphate + Thymidine | cytosol | 3.1.3.35, 3.1.3.5, 3.1.3.89 | Shigella_flexneri_5a_str_M90T__.RAST.CDS.3051 or Shigella_flexneri_5a_str_M90T__.RAST.CDS.5175 | -
Thymidine Phosphorylase | phosphate + Thymidine <-> 2-Deoxy-D-ribose 1-phosphate + Thymine | cytosol | 2.4.2.2, 2.4.2.4 | Shigella_flexneri_5a_str_M90T__.RAST.CDS.3583 | -

Genes: Shigella_flexneri_5a_str_M90T__.RAST.CDS.1011, Shigella_flexneri_5a_str_M90T__.RAST.CDS.4146, Shigella_flexneri_5a_str_M90T__.RAST.CDS.5175, Shigella_flexneri_5a_str_M90T__.RAST.CDS.3051, Shigella_flexneri_5a_str_M90T__.RAST.CDS.425, Shigella_flexneri_5a_str_M90T__.RAST.CDS.4375, Shigella_flexneri_5a_str_M90T__.RAST.CDS.3583

Subsystem: Pyrimidine catabolism